MapMan bin: Protein homeostasis > protein quality control
Species: Actinidia chinensis
Database: MapMan bin assignment (PLAZA 5.0)
Identifier: 19.1
Parent bin: Protein homeostasis
Child terms with annotated genes: Protein homeostasis > protein quality control > ER Quality Control (ERQC) machinery (30); Protein homeostasis > protein quality control > ribosome-associated chaperone activities (10); Protein homeostasis > protein quality control > mitochondrial Hsp70 chaperone system (7); Protein homeostasis > protein quality control > plastidial Hsp70 chaperone system (6); Protein homeostasis > protein quality control > cytosolic  Hsp70 chaperone system (25); Protein homeostasis > protein quality control > Hsp90 chaperone system (15); Protein homeostasis > protein quality control > Hsp60 chaperone system (15); Protein homeostasis > protein quality control > smallHsp holdase chaperone activities (19)

Protein homeostasis > protein quality control > ER Quality Control (ERQC) machinery (30):
- Actinidia25839
- Actinidia12746
- Actinidia39570
- Actinidia26501
- Actinidia30726
- Actinidia13519
- Actinidia03263
- Actinidia04491
- Actinidia12518
- Actinidia06793
- Actinidia06460
- Actinidia25461
- Actinidia31600
- Actinidia36884
- Actinidia26154
- Actinidia08977
- Actinidia33843
- Actinidia32757
- Actinidia21009
- Actinidia11568
- Actinidia07692
- Actinidia25505
- Actinidia27608
- Actinidia08946
- Actinidia08917
- Actinidia33039
- Actinidia11837
- Actinidia01803
- Actinidia18243
- Actinidia19688

Protein homeostasis > protein quality control > ribosome-associated chaperone activities (10):
- Actinidia00358
- Actinidia01525
- Actinidia01696
- Actinidia01697
- Actinidia05940
- Actinidia08703
- Actinidia16125
- Actinidia34273
- Actinidia34768
- Actinidia38921

Protein homeostasis > protein quality control > mitochondrial Hsp70 chaperone system (7):
- Actinidia05063
- Actinidia10750
- Actinidia20687
- Actinidia28305
- Actinidia29603
- Actinidia32281
- Actinidia35369

Protein homeostasis > protein quality control > plastidial Hsp70 chaperone system (6):
Actinidia08793, Actinidia15977, Actinidia02583, Actinidia37839, Actinidia24001, Actinidia09072

Protein homeostasis > protein quality control > cytosolic  Hsp70 chaperone system (25):
- Actinidia00545
- Actinidia01181
- Actinidia03104
- Actinidia03436
- Actinidia05229
- Actinidia05324
- Actinidia07286
- Actinidia08496
- Actinidia11270
- Actinidia11582
- Actinidia12164
- Actinidia13288
- Actinidia13466
- Actinidia24262
- Actinidia26484
- Actinidia27410
- Actinidia29504
- Actinidia30454
- Actinidia31113
- Actinidia32627
- Actinidia32895
- Actinidia34735
- Actinidia37664
- Actinidia37898
- Actinidia39330

Protein homeostasis > protein quality control > Hsp90 chaperone system (15):
Actinidia31845, Actinidia32225, Actinidia24340, Actinidia03935, Actinidia33725, Actinidia30376, Actinidia08592, Actinidia07761, Actinidia15430, Actinidia27367, Actinidia09780, Actinidia13410, Actinidia29560, Actinidia27360, Actinidia03143

Protein homeostasis > protein quality control > Hsp60 chaperone system (15):
- Actinidia03128
- Actinidia16236
- Actinidia17964
- Actinidia20439
- Actinidia21613
- Actinidia30103
- Actinidia30178
- Actinidia30245
- Actinidia31829
- Actinidia32149
- Actinidia37875
- Actinidia38177
- Actinidia39144
- Actinidia39634
- Actinidia39945

Protein homeostasis > protein quality control > smallHsp holdase chaperone activities (19):
- Actinidia15015
- Actinidia21978
- Actinidia23387
- Actinidia28278
- Actinidia34260
- Actinidia02127
- Actinidia02125
- Actinidia14437
- Actinidia29318
- Actinidia01751
- Actinidia21818
- Actinidia26924
- Actinidia29317
- Actinidia23949
- Actinidia08551
- Actinidia09955
- Actinidia28802
- Actinidia08366
- Actinidia23908
